Glycolysis / Gluconeogenesis - Staphylococcus taiwanensis
KEGG pathway stas00010
Organism: Staphylococcus taiwanensis (Prokaryotes > Bacteria > Bacilli > Staphylococcus)
The steps and any description are KEGG's general ones. This genome's genes are matched to them by orthology.
Class: Metabolism > Carbohydrate metabolism

Glycolysis is the process of converting glucose into pyruvate and generating small amounts of ATP (energy) and NADH (reducing power). It is a central pathway that produces important precursor metabolites: six-carbon compounds of glucose-6P and fructose-6P and three-carbon compounds of glycerone-P, glyceraldehyde-3P, glycerate-3P, phosphoenolpyruvate, and pyruvate. Acetyl-CoA, another important precursor metabolite, is produced by oxidative decarboxylation of pyruvate. When the enzyme genes of this pathway are examined in completely sequenced genomes, the reaction steps of three-carbon compounds from glycerone-P to pyruvate form a conserved core module, which is found in almost all organisms and which sometimes contains operon structures in bacterial genomes. Gluconeogenesis is a synthesis pathway of glucose from noncarbohydrate precursors. It is essentially a reversal of glycolysis with minor variations of alternative paths.

Glycolysis (Embden-Meyerhof pathway), glucose => pyruvate (module M00001, complete in this genome)
1) alpha-D-Glucose => alpha-D-Glucose 6-phosphate. ATP + alpha-D-Glucose <=> ADP + alpha-D-Glucose 6-phosphate (R01786, EC 2.7.1.2). Catalysed by glucokinase: HYI43_06370.
2) alpha-D-Glucose 6-phosphate <=> D-Fructose 6-phosphate (R13199, EC 5.3.1.9). Catalysed by glucose-6-phosphate isomerase: HYI43_09305.
3) D-Fructose 6-phosphate => D-Fructose 1,6-bisphosphate. ATP + D-Fructose 6-phosphate <=> ADP + D-Fructose 1,6-bisphosphate (R00756, EC 2.7.1.11). Catalysed by 6-phosphofructokinase 1: pfkA (HYI43_05680).
4) D-Fructose 1,6-bisphosphate <=> Glycerone phosphate + D-Glyceraldehyde 3-phosphate (R01068, EC 4.1.2.13). Catalysed by fructose-bisphosphate aldolase, class I: HYI43_02075; fructose-bisphosphate aldolase, class II: HYI43_04325.
5) Glycerone phosphate <=> D-Glyceraldehyde 3-phosphate. D-Glyceraldehyde 3-phosphate <=> Glycerone phosphate (R01015, EC 5.3.1.1). Catalysed by triosephosphate isomerase (TIM): HYI43_09770.
6) D-Glyceraldehyde 3-phosphate <=> 3-Phospho-D-glyceroyl phosphate. D-Glyceraldehyde 3-phosphate + Orthophosphate + NAD+ <=> 3-Phospho-D-glyceroyl phosphate + NADH + H+ (R01061, EC 1.2.1.12, 1.2.1.59). Catalysed by glyceraldehyde 3-phosphate dehydrogenase (phosphorylating): gap (HYI43_09780); glyceraldehyde-3-phosphate dehydrogenase (NAD(P)+) (phosphorylating): gap (HYI43_05730). Alternatively: D-Glyceraldehyde 3-phosphate + Orthophosphate + NADP+ <=> 3-Phospho-D-glyceroyl phosphate + NADPH + H+ (R01063, EC 1.2.1.59). Catalysed by glyceraldehyde-3-phosphate dehydrogenase (NAD(P)+) (phosphorylating): gap.
7) 3-Phospho-D-glyceroyl phosphate <=> 3-Phospho-D-glycerate. ATP + 3-Phospho-D-glycerate <=> ADP + 3-Phospho-D-glyceroyl phosphate (R01512, EC 2.7.2.3). Catalysed by phosphoglycerate kinase: HYI43_09775.
8) 3-Phospho-D-glycerate <=> 2-Phospho-D-glycerate. 2-Phospho-D-glycerate <=> 3-Phospho-D-glycerate (R01518, EC 5.4.2.11, 5.4.2.12). Catalysed by 2,3-bisphosphoglycerate-dependent phosphoglycerate mutase: HYI43_02980, HYI43_11850; 2,3-bisphosphoglycerate-independent phosphoglycerate mutase: HYI43_09765.
9) 2-Phospho-D-glycerate <=> Phosphoenolpyruvate. 2-Phospho-D-glycerate <=> Phosphoenolpyruvate + H2O (R00658, EC 4.2.1.11). Catalysed by enolase 1/2/3: eno (HYI43_09760).
10) Phosphoenolpyruvate => Pyruvate. ATP + Pyruvate <=> ADP + Phosphoenolpyruvate (R00200, EC 2.7.1.40). Catalysed by pyruvate kinase: pyk (HYI43_05685).

Gluconeogenesis, oxaloacetate => fructose-6P (module M00003, complete in this genome)
1) Oxaloacetate => Phosphoenolpyruvate. ATP + Oxaloacetate <=> ADP + Phosphoenolpyruvate + CO2 (R00341, EC 4.1.1.49). Catalysed by phosphoenolpyruvate carboxykinase (ATP): pckA (HYI43_05250).
2) Phosphoenolpyruvate <=> 2-Phospho-D-glycerate. Reaction R00658 (eno), as in step 9 of module M00001.
3) 2-Phospho-D-glycerate <=> 3-Phospho-D-glycerate. Reaction R01518 (HYI43_02980, HYI43_11850, HYI43_09765), as in step 8 of module M00001.
4) 3-Phospho-D-glycerate <=> 3-Phospho-D-glyceroyl phosphate. Reaction R01512 (HYI43_09775), as in step 7 of module M00001.
5) 3-Phospho-D-glyceroyl phosphate <=> D-Glyceraldehyde 3-phosphate. Reaction R01061 (gap), as in step 6 of module M00001. Alternatively: Reaction R01063 (gap), as in step 6 of module M00001.
6) D-Glyceraldehyde 3-phosphate <=> Glycerone phosphate. Reaction R01015 (HYI43_09770), as in step 5 of module M00001.
7) Glycerone phosphate + D-Glyceraldehyde 3-phosphate <=> D-Fructose 1,6-bisphosphate. Reaction R01068 (HYI43_02075, HYI43_04325), as in step 4 of module M00001.
8) D-Fructose 1,6-bisphosphate => D-Fructose 6-phosphate. D-Fructose 1,6-bisphosphate + H2O <=> D-Fructose 6-phosphate + Orthophosphate (R00762, EC 3.1.3.11). Catalysed by fructose-1,6-bisphosphatase III: HYI43_02605.

Pyruvate oxidation, pyruvate => acetyl-CoA (module M00307, complete in this genome)
1) Pyruvate + Thiamin diphosphate => 2-(alpha-Hydroxyethyl)thiamine diphosphate. Pyruvate + Thiamin diphosphate <=> 2-(alpha-Hydroxyethyl)thiamine diphosphate + CO2 (R00014, EC 1.2.4.1). Catalysed by pyruvate dehydrogenase E1 component subunit alpha: pdhA (HYI43_08750); pyruvate dehydrogenase E1 component subunit beta: HYI43_08745.
2) 2-(alpha-Hydroxyethyl)thiamine diphosphate + Enzyme N6-(lipoyl)lysine <=> [Dihydrolipoyllysine-residue acetyltransferase] S-acetyldihydrolipoyllysine + Thiamin diphosphate (R03270, EC 1.2.4.1). Catalysed by pyruvate dehydrogenase E1 component subunit alpha: pdhA; pyruvate dehydrogenase E1 component subunit beta: HYI43_08745.
3) [Dihydrolipoyllysine-residue acetyltransferase] S-acetyldihydrolipoyllysine <=> Acetyl-CoA + Enzyme N6-(dihydrolipoyl)lysine. Acetyl-CoA + Enzyme N6-(dihydrolipoyl)lysine <=> CoA + [Dihydrolipoyllysine-residue acetyltransferase] S-acetyldihydrolipoyllysine (R02569, EC 2.3.1.12). Catalysed by pyruvate dehydrogenase E2 component (dihydrolipoyllysine-residue acetyltransferase): HYI43_00875, HYI43_08740.
- Alternative to steps 1-3: Pyruvate => Acetyl-CoA. Pyruvate + CoA + NAD+ <=> Acetyl-CoA + CO2 + NADH + H+ (R00209, EC 1.2.1.104). Catalysed by pyruvate dehydrogenase E1 component subunit alpha: pdhA; pyruvate dehydrogenase E1 component subunit beta: HYI43_08745; dihydrolipoyl dehydrogenase: lpdA (HYI43_00860), lpdA (HYI43_06505), lpdA (HYI43_08735); pyruvate dehydrogenase E2 component (dihydrolipoyllysine-residue acetyltransferase): HYI43_00875, HYI43_08740. Alternatively: 2 Reduced ferredoxin + Acetyl-CoA + CO2 + 2 H+ <=> 2 Oxidized ferredoxin + Pyruvate + CoA (R01196, EC 1.2.7.11). Catalysed by 2-oxoglutarate/2-oxoacid ferredoxin oxidoreductase subunit alpha: HYI43_07525; 2-oxoglutarate/2-oxoacid ferredoxin oxidoreductase subunit beta: HYI43_07520.
4) Enzyme N6-(dihydrolipoyl)lysine <=> Enzyme N6-(lipoyl)lysine. Enzyme N6-(dihydrolipoyl)lysine + NAD+ <=> Enzyme N6-(lipoyl)lysine + NADH + H+ (R07618, EC 1.8.1.4). Catalysed by dihydrolipoyl dehydrogenase: lpdA.

Further reactions
- alpha-D-Glucose <=> beta-D-Glucose (R01602, EC 5.1.3.3). Catalysed by aldose 1-epimerase: HYI43_03395.
- beta-D-Glucose => beta-D-Glucose 6-phosphate. ATP + beta-D-Glucose <=> ADP + beta-D-Glucose 6-phosphate (R01600, EC 2.7.1.2). Catalysed by glucokinase: HYI43_06370.
- alpha-D-Glucose 6-phosphate <=> beta-D-Glucose 6-phosphate (R02739, EC 5.3.1.9). Catalysed by glucose-6-phosphate isomerase: HYI43_09305.
- alpha-D-Glucose 6-phosphate <=> beta-D-Fructose 6-phosphate (R02740, EC 5.3.1.9). Catalysed by glucose-6-phosphate isomerase: HYI43_09305.
- Pyruvate <=> Phosphoenolpyruvate. ATP + Pyruvate + Orthophosphate <=> AMP + Phosphoenolpyruvate + Diphosphate (R00206, EC 2.7.9.1). Catalysed by pyruvate, orthophosphate dikinase: HYI43_02015.
- Acetate => Acetyl-CoA. ATP + Acetate + CoA <=> AMP + Diphosphate + Acetyl-CoA (R00235, EC 6.2.1.1). Catalysed by acetyl-CoA synthetase: acsA (HYI43_05505).
- Acetaldehyde <=> Acetate. Acetaldehyde + NAD+ + H2O <=> Acetate + NADH + H+ (R00710, EC 1.2.1.3). Catalysed by aldehyde dehydrogenase (NAD+): HYI43_02560, HYI43_04340.
- (S)-Lactate <=> Pyruvate. (S)-Lactate + NAD+ <=> Pyruvate + NADH + H+ (R00703, EC 1.1.1.27). Catalysed by L-lactate dehydrogenase: HYI43_02455.
- Ethanol <=> Acetaldehyde. Ethanol + NAD+ <=> Acetaldehyde + NADH + H+ (R00754, EC 1.1.1.1). Catalysed by alcohol dehydrogenase, propanol-preferring: adhP (HYI43_10705).
- D-Glucose 1-phosphate <=> alpha-D-Glucose 6-phosphate (R00959, EC 5.4.2.2). Catalysed by phosphoglucomutase: HYI43_01260.
- D-Glucose => alpha-D-Glucose 6-phosphate. Protein N(pi)-phospho-L-histidine + D-Glucose <=> Protein histidine + alpha-D-Glucose 6-phosphate (R02738, EC 2.7.1.199). Catalysed by sugar PTS system EIIA component: HYI43_06910; maltose/glucose PTS system EIICB component: HYI43_01605; glucose PTS system EIICBA or EIICB component: HYI43_02430.
- Salicin => Salicin 6-phosphate. Protein N(pi)-phospho-L-histidine + Salicin <=> Protein histidine + Salicin 6-phosphate (R04394, EC 2.7.1.-). Catalysed by sugar PTS system EIIA component: HYI43_06910.
- Salicin 6-phosphate => beta-D-Glucose 6-phosphate. Salicin 6-phosphate + H2O <=> Salicyl alcohol + beta-D-Glucose 6-phosphate (R05134, EC 3.2.1.86). Catalysed by 6-phospho-beta-glucosidase: HYI43_02040.
- Arbutin => Arbutin 6-phosphate. Protein N(pi)-phospho-L-histidine + Arbutin <=> Protein histidine + Arbutin 6-phosphate (R05132, EC 2.7.1.-). Catalysed by sugar PTS system EIIA component: HYI43_06910.
- Arbutin 6-phosphate => beta-D-Glucose 6-phosphate. Arbutin 6-phosphate + H2O <=> Hydroquinone + beta-D-Glucose 6-phosphate (R05133, EC 3.2.1.86). Catalysed by 6-phospho-beta-glucosidase: HYI43_02040.

Modules complete in this genome
- Glycolysis, core module involving three-carbon compounds (M00002)
- Gluconeogenesis, oxaloacetate => fructose-6P (M00003)
- Glycolysis (Embden-Meyerhof pathway), glucose => pyruvate (M00001)
- Pyruvate oxidation, pyruvate => acetyl-CoA (M00307)
